DUMP biosynthesis in Gemmobacter caeni

Class: Pyrimidine metabolism. Proteins placed by automatic annotation (unreviewed entries).

Sub-pathway: dUMP from dCTP (dUTP route)
Step 2 of 2: dUTP diphosphatase (EC 3.6.1.23). Genes: dut (C8N34_11547, A0A2T6ASI4), dut (C8N34_102487, A0A2T6B9G5)
  dUTP + H2O = dUMP + diphosphate + H(+) [RHEA:10248]
